Tetrahydrofolate interconversion in Geodermatophilus pulveris

Class: One-carbon metabolism. Proteins placed by automatic annotation (unreviewed entries).

Member: glycine hydroxymethyltransferase (EC 2.1.2.1). Genes: glyA (SAMN06893096_104208, A0A239EPD6), glyA (SAMN06893096_107251, A0A239H836)
  (6R)-5,10-methylene-5,6,7,8-tetrahydrofolate + glycine + H2O = (6S)-5,6,7,8-tetrahydrofolate + L-serine [RHEA:15481]
Member: methylenetetrahydrofolate reductase (NADH) (EC 1.5.1.54); methylenetetrahydrofolate reductase [NAD(P)H] (EC 1.5.1.20). Genes: SAMN06893096_104214 (A0A239EMN2)
  (6S)-5-methyl-5,6,7,8-tetrahydrofolate + NAD(+) = (6R)-5,10-methylene-5,6,7,8-tetrahydrofolate + NADH + H(+) [RHEA:19821]
Member: methylenetetrahydrofolate dehydrogenase (NADP(+)) (EC 1.5.1.5); methenyltetrahydrofolate cyclohydrolase (EC 3.5.4.9). Genes: folD (SAMN06893096_101261, A0A239AXD0)
  (6R)-5,10-methylene-5,6,7,8-tetrahydrofolate + NADP(+) = (6R)-5,10-methenyltetrahydrofolate + NADPH [RHEA:22812]
  (6R)-5,10-methenyltetrahydrofolate + H2O = (6R)-10-formyltetrahydrofolate + H(+) [RHEA:23700]
